Organism: Hwangdonia SCSIO 19198, genome GCF_032814565.1 (Bacteroidota); 31 of 33 orthologous groups of one pathway present.

- RplA, Ribosomal protein L1 (COG0081): RNZ46_RS11180 (WP_316982279.1, 229 aa)
- RplB, Ribosomal protein L2 (COG0090): RNZ46_RS09525 (WP_316981979.1, 275 aa)
- RplC, Ribosomal protein L3 (COG0087): RNZ46_RS09510 (WP_316981976.1, 205 aa)
- RplD, Ribosomal protein L4 (COG0088): RNZ46_RS09515 (WP_316981977.1, 209 aa)
- RplE, Ribosomal protein L5 (COG0094): RNZ46_RS09570 (WP_316981983.1, 183 aa)
- RplF, Ribosomal protein L6P/L9E (COG0097): RNZ46_RS09585 (WP_316981985.1, 180 aa)
- RplI, Ribosomal protein L9 (COG0359): RNZ46_RS11640 (WP_316982367.1, 147 aa)
- RplJ, Ribosomal protein L10 (COG0244): RNZ46_RS11185 (WP_316982280.1, 173 aa)
- RplK, Ribosomal protein L11 (COG0080): RNZ46_RS11175 (WP_316982278.1, 145 aa)
- RplL, Ribosomal protein L7/L12 (COG0222): RNZ46_RS11190 (WP_316982281.1, 124 aa)
- RplM, Ribosomal protein L13 (COG0102): RNZ46_RS08590 (WP_316981804.1, 151 aa)
- RplN, Ribosomal protein L14 (COG0093): RNZ46_RS09560 (WP_311939213.1, 122 aa)
- RplO, Ribosomal protein L15 (COG0200): RNZ46_RS09605 (WP_316981988.1, 150 aa)
- RplP, Ribosomal protein L16/L10AE (COG0197): RNZ46_RS09545 (WP_316981981.1, 139 aa)
- RplQ, Ribosomal protein L17 (COG0203): RNZ46_RS09645 (WP_316981994.1, 158 aa)
- RplR, Ribosomal protein L18 (COG0256): RNZ46_RS09590 (WP_316981986.1, 118 aa)
- RplS, Ribosomal protein L19 (COG0335): RNZ46_RS00665 (WP_316983470.1, 116 aa)
- RplT, Ribosomal protein L20 (COG0292): RNZ46_RS00815 (WP_316983493.1, 114 aa)
- RplU, Ribosomal protein L21 (COG0261): RNZ46_RS06305 (WP_316984534.1, 231 aa)
- RplV, Ribosomal protein L22 (COG0091): RNZ46_RS09535 (WP_311939202.1, 135 aa)
- RplW, Ribosomal protein L23 (COG0089): RNZ46_RS09520 (WP_316981978.1, 96 aa)
- RplX, Ribosomal protein L24 (COG0198): RNZ46_RS09565 (WP_316981982.1, 103 aa)
- RplY, Ribosomal protein L25 (general stress protein Ctc) (COG1825): RNZ46_RS07485 (WP_316984758.1, 215 aa)
- RpmA, Ribosomal protein L27 (COG0211): RNZ46_RS06300 (WP_316984533.1, 86 aa)
- RpmB, Ribosomal protein L28 (COG0227): RNZ46_RS14785 (WP_316982942.1, 78 aa)
- RpmD, Ribosomal protein L30/L7E (COG1841): RNZ46_RS09600 (WP_316981987.1, 59 aa)
- RpmE, Ribosomal protein L31 (COG0254): RNZ46_RS03305 (WP_311941027.1, 83 aa)
- RpmG, Ribosomal protein L33 (COG0267): RNZ46_RS14790 (WP_099574372.1, 60 aa)
- RpmH, Ribosomal protein L34 (COG0230): RNZ46_RS03250 (WP_311941059.1, 53 aa)
- RpmI, Ribosomal protein L35 (COG0291): RNZ46_RS00810 (WP_139698285.1, 65 aa)
- RpmJ, Ribosomal protein L36 (COG0257): RNZ46_RS09620 (WP_013305171.1, 38 aa)
Not found in this genome: RpmC (COG0255), RpmF (COG0333)

Pathway or system: Ribosome 50S subunit.
